Protein modification > phosphorylation > protein kinase (Haspin)
Capsicum annuum, MapMan bin assignment (PLAZA 5.0)

Identifier: 18.4.11
Parent bin: Protein modification > phosphorylation

Genes assigned to this bin (1):
- CAN.G1248.26
